A KEGG organism pathway
Organism: Streptomyces griseorubiginosus (Prokaryotes > Bacteria > Actinomycetota > Streptomyces)
Genes are placed on KEGG's reference pathway by orthology. The organism may not use every step.

Genes
- htpG_1 (DWG14_02489): Chaperone protein HtpG [K04079]
- htpG_2 (DWG14_07347): Chaperone protein HtpG [K04079]
- hspX (DWG14_00294): Alpha-crystallin [K13993]
- DWG14_05232: 18 kDa heat shock protein [K13993]

Name of this pathway: Protein processing in endoplasmic reticulum - Streptomyces griseorubiginosus
KEGG pathway sge04141
Class: Genetic Information Processing > Folding, sorting and degradation
